Base excision repair - Rousettus aegyptiacus (Egyptian rousette)
KEGG pathway ray03410
Organism: Rousettus aegyptiacus (Egyptian rousette) (Eukaryotes > Animals > Mammals > Chiroptera)
Projected from a reference pathway through KEGG orthologs, so not all of it need apply to this organism.
Class: Genetic Information Processing > Replication and repair

Base excision repair (BER) is the predominant DNA damage repair pathway for the processing of small base lesions, derived from oxidation and alkylation damages. BER is normally defined as DNA repair initiated by lesion-specific DNA glycosylases and completed by either of the two sub-pathways: short-patch BER where only one nucleotide is replaced and long-patch BER where 2-13 nucleotides are replaced. Each sub-pathway of BER relies on the formation of protein complexes that assemble at the site of the DNA lesion and facilitate repair in a coordinated fashion. This process of complex formation appears to provide an increase in specificity and efficiency to the BER pathway, thereby facilitating the maintenance of genome integrity by preventing the accumulation of highly toxic repair intermediates.

Genes:
POLE (107511551): DNA polymerase epsilon catalytic subunit A [K02324; EC 2.7.7.7]
POLE2 (107518860): DNA polymerase epsilon subunit 2 [K02325; EC 2.7.7.7]
POLE3 (107500761): DNA polymerase epsilon subunit 3 [K02326; EC 2.7.7.7]
POLD1 (107500389): DNA polymerase delta catalytic subunit [K02327; EC 2.7.7.7]
POLD2 (107512381): DNA polymerase delta subunit 2 isoform X1 [K02328]
POLB (107501354): DNA polymerase beta [K02330; EC 2.7.7.7, 4.2.99.-]
POLG (107514170): LOW QUALITY PROTEIN: DNA polymerase subunit gamma-1 [K02332; EC 2.7.7.7]
POLG2 (107502124): DNA polymerase gamma 2 [K02333]
POLD3 (107519189): DNA polymerase delta subunit 3 isoform X1 [K03504]
POLD4 (107503743): DNA polymerase delta subunit 4 isoform X1 [K03505]
POLE4 (107502943): DNA polymerase epsilon subunit 4 [K03506; EC 2.7.7.7]
POLL (107497799): DNA polymerase lambda isoform X1 [K03512; EC 2.7.7.7, 4.2.99.-]
MUTYH (107506885): adenine DNA glycosylase isoform X1 [K03575; EC 3.2.2.31]
UNG (107500132): uracil-DNA glycosylase isoform X1 [K03648; EC 3.2.2.27]
MPG (107506148): DNA-3-methyladenine glycosylase [K03652; EC 3.2.2.21]
OGG1 (107504873): N-glycosylase/DNA lyase isoform X1 [K03660; EC 3.2.2.-, 4.2.99.18]
FEN1 (107501591): flap endonuclease 1 [K04799; EC 3.1.-.-]
PCNA (107502228): proliferating cell nuclear antigen [K04802]
PARG (107508916): poly(ADP-ribose) glycohydrolase isoform X1 [K07759; EC 3.2.1.143]
PNKP (107498833): bifunctional polynucleotide phosphatase/kinase isoform X1 [K08073; EC 3.1.3.32, 2.7.1.78]
NEIL1 (107510517): endonuclease 8-like 1 isoform X1 [K10567; EC 3.2.2.-, 4.2.99.18]
NEIL2 (107518862): LOW QUALITY PROTEIN: endonuclease 8-like 2 [K10568; EC 3.2.2.-, 4.2.99.18]
NEIL3 (107504304): endonuclease 8-like 3 isoform X1 [K10569; EC 3.2.2.-, 4.2.99.18]
LIG1 (107516030): LOW QUALITY PROTEIN: DNA ligase 1 [K10747; EC 6.5.1.1, 6.5.1.6, 6.5.1.7]
RFC1 (107499786): replication factor C subunit 1 isoform X1 [K10754]
RFC2 (107502830): replication factor C subunit 2 isoform X1 [K10755]
RFC4 (107505889): replication factor C subunit 4 isoform X1 [K10755]
RFC3 (107497275): replication factor C subunit 3 [K10756]
RFC5 (107513166): replication factor C subunit 5 isoform X1 [K10756]
APEX1 (107521159): DNA-(apurinic or apyrimidinic site) lyase [K10771; EC 3.1.11.2]
NTHL1 (107506059): endonuclease III-like protein 1 isoform X1 [K10773; EC 3.2.2.-, 4.2.99.18]
LIG3 (107519949): DNA ligase 3 isoform X1 [K10776; EC 6.5.1.1]
PARP4 (107502966): protein mono-ADP-ribosyltransferase PARP4 [K10798; EC 2.4.2.-]
PARP3 (107504178): protein mono-ADP-ribosyltransferase PARP3 isoform X3 [K10798; EC 2.4.2.-]
PARP2 (107521148): poly [ADP-ribose] polymerase 2 [K10798, K28005; EC 2.4.2.-, 2.4.2.30]
SMUG1 (107509872): single-strand selective monofunctional uracil DNA glycosylase [K10800; EC 3.2.2.-]
MBD4 (107498677): methyl-CpG-binding domain protein 4 isoform X1 [K10801; EC 3.2.2.-]
HMGB1 (107514313): high mobility group protein B1 [K10802]
XRCC1 (107512298): DNA repair protein XRCC1 isoform X1 [K10803]
TDP1 (107515490): LOW QUALITY PROTEIN: tyrosyl-DNA phosphodiesterase 1 [K10862; EC 3.1.4.-]
APTX (107502755): aprataxin [K10863; EC 3.6.1.70, 3.6.1.71, 3.6.1.72]
ADPRS (107512081): poly(ADP-ribose) glycohydrolase ARH3 [K11687; EC 3.2.1.143]
TDG (107501144): G/T mismatch-specific thymine DNA glycosylase isoform X1 [K20813; EC 3.2.2.29]
PARP1 (107517104): poly [ADP-ribose] polymerase 1 [K24070; EC 2.4.2.30]
